IMP biosynthesis via salvage pathway in Anaerofustis stercorihominis DSM 17244

Class: Purine metabolism. Proteins placed by automatic annotation (unreviewed entries).

Sub-pathway: IMP from hypoxanthine
Step 1 of 1: hypoxanthine phosphoribosyltransferase (EC 2.4.2.8). Genes: hpt (ANASTE_01955, B1C980)
  GMP + diphosphate = guanine + 5-phospho-alpha-D-ribose 1-diphosphate [RHEA:25424]
  IMP + diphosphate = hypoxanthine + 5-phospho-alpha-D-ribose 1-diphosphate [RHEA:17973]
